D-ribose degradation in Advenella mimigardefordensis DPN7

Class: Carbohydrate metabolism. Proteins placed by automatic annotation (unreviewed entries).

Sub-pathway: D-ribose 5-phosphate from beta-D-ribopyranose
Step 2 of 2: ribokinase (EC 2.7.1.15). Genes: rbsK (MIM_c39760, W0PJ36)
  D-ribose + ATP = D-ribose 5-phosphate + ADP + H(+) [RHEA:13697]
